Coenzyme A biosynthesis in Chromohalobacter beijerinckii

Class: Cofactor biosynthesis. Proteins placed by automatic annotation (unreviewed entries).

Sub-pathway: CoA from (R)-pantothenate
Step 1 of 5: pantothenate kinase (EC 2.7.1.33). Genes: coaX (BTW10_10885, A0A1Q8TC88)
  (R)-pantothenate + ATP = (R)-4'-phosphopantothenate + ADP + H(+) [RHEA:16373]
Step 3 of 5: phosphopantothenoylcysteine decarboxylase (EC 4.1.1.36); phosphopantothenate--cysteine ligase (CTP) (EC 6.3.2.5). Genes: coaBC (BTW10_00730, A0A1Q8THH3)
  N-[(R)-4-phosphopantothenoyl]-L-cysteine + H(+) = (R)-4'-phosphopantetheine + CO2 [RHEA:16793]
  (R)-4'-phosphopantothenate + L-cysteine + CTP = N-[(R)-4-phosphopantothenoyl]-L-cysteine + CMP + diphosphate + H(+) [RHEA:19397]
Step 4 of 5: pantetheine-phosphate adenylyltransferase (EC 2.7.7.3). Genes: coaD (BTW10_00495, A0A1Q8THD1)
  (R)-4'-phosphopantetheine + ATP + H(+) = 3'-dephospho-CoA + diphosphate [RHEA:19801]
Step 5 of 5: dephospho-CoA kinase (EC 2.7.1.24). Genes: coaE (BTW10_13310, A0A1Q8TAH6)
  3'-dephospho-CoA + ATP = ADP + CoA + H(+) [RHEA:18245]
